MapMan bin: Photosynthesis > calvin cycle > ribulose-1,5-bisphosphat carboxylase/oxygenase (RuBisCo) activity > RuBisCo regulation > ATP-dependent activase (RCA)
Species: Utricularia gibba
Database: MapMan bin assignment (PLAZA 5.0)
Identifier: 1.2.1.3.2
Parent bin: Photosynthesis > calvin cycle > ribulose-1,5-bisphosphat carboxylase/oxygenase (RuBisCo) activity > RuBisCo regulation

Genes assigned to this bin (3):
- unitig_22.g6683
- unitig_748.g8679
- unitig_8.g3314
